Selenocysteinyl-tRNA(Sec) biosynthesis in Actinobacillus lignieresii

Class: Aminoacyl-tRNA biosynthesis. Proteins placed by automatic annotation (unreviewed entries).

Sub-pathway: L-seryl-tRNA(Sec) from L-serine and tRNA(Sec)
Step 1 of 1: serine--tRNA ligase (EC 6.1.1.11). Genes: serS (NCTC4191_00431, A0A380TRW3)
  tRNA(Ser) + L-serine + ATP = L-seryl-tRNA(Ser) + AMP + diphosphate + H(+) [RHEA:12292]
  tRNA(Sec) + L-serine + ATP = L-seryl-tRNA(Sec) + AMP + diphosphate + H(+) [RHEA:42580]

Sub-pathway: selenocysteinyl-tRNA(Sec) from L-seryl-tRNA(Sec) (bacterial route)
Step 1 of 1: L-seryl-tRNA(Sec) selenium transferase (EC 2.9.1.1). Genes: selA (NCTC4191_01733, A0A380U1G7)
  L-seryl-tRNA(Sec) + selenophosphate + H(+) = L-selenocysteinyl-tRNA(Sec) + phosphate [RHEA:22728]
